Klebsiella variicola 2022CK-00504
=================================

Carbohydrate-active enzymes of this genome, by CAZy family (locus or protein name [GenBank protein]).
Taxonomy ID: 244366
Lineage: cellular organisms; Bacteria; Pseudomonadati; Pseudomonadota; Gammaproteobacteria; Enterobacterales; Enterobacteriaceae; Klebsiella; Klebsiella pneumoniae complex
Glycoside Hydrolases (GH) in 69 proteins; GlycosylTransferases (GT) in 39 proteins; Polysaccharide Lyases (PL) in 1 proteins; Carbohydrate Esterases (CE) in 5 proteins; Carbohydrate-Binding Modules (CBM) in 10 proteins

GH1 (9): OEE49_07115 [WBD50923.1]; OEE49_18755 [WBD48161.1]; OEE49_12155 [WBD51825.1]; OEE49_05715 [WBD50671.1]; OEE49_08465 (AscB) [WBD51173.1]; OEE49_04780 [WBD50495.1]; OEE49_05800 [WBD50688.1]; OEE49_13120 [WBD51999.1]; OEE49_03880 (BglA) [WBD50330.1]
GH2 (2): OEE49_27345 (LacZ) [WBD52550.1]; OEE49_14240 [WBD47328.1]
GH3 (2): OEE49_08505 (BglX) [WBD51181.1]; OEE49_17125 (NagZ) [WBD47861.1]
GH4 (5): OEE49_16030 [WBD47654.1]; OEE49_24970 [WBD49270.1]; OEE49_00470 [WBD49692.1]; OEE49_13780 [WBD47241.1]; OEE49_00075 [WBD49627.1]
GH5+CBM35 (1): OEE49_05710 [WBD50670.1]
GH8 (2): OEE49_01195 [WBD49826.1]; OEE49_01235 (BcsZ) [WBD49834.1]
GH13 (4): OEE49_24250 (TreC) [WBD49139.1]; OEE49_00945 [WBD49780.1]; OEE49_12800 [WBD51942.1]; OEE49_09540 (AmyA) [WBD51366.1]
GH18 (1): OEE49_16205 [WBD47688.1]
GH19 (1): OEE49_06200 [WBD50757.1]
GH23 (6): OEE49_10175 (EmtA) [WBD51478.1]; OEE49_25270 [WBD49324.1]; OEE49_18400 [WBD48093.1]; OEE49_23205 (SltY) [WBD48956.1]; OEE49_03620 (MltC) [WBD52102.1]; OEE49_06810 (MltF) [WBD50863.1]
GH23+CBM50+CBM50 (1): OEE49_22020 (MltD) [WBD48741.1]
GH24 (3): OEE49_16845 [WBD47807.1]; OEE49_18505 [WBD48114.1]; OEE49_06385 [WBD50791.1]
GH31 (2): OEE49_00460 (YicI) [WBD49690.1]; OEE49_18730 [WBD48157.1]
GH32 (2): OEE49_04720 [WBD52112.1]; OEE49_20485 [WBD48461.1]
GH33 (1): OEE49_14125 [WBD47307.1]
GH36 (1): OEE49_26465 [WBD49530.1]
GH37 (2): OEE49_10195 [WBD51482.1]; OEE49_01295 [WBD49845.1]
GH39 (1): OEE49_08825 [WBD51238.1]
GH42 (2): OEE49_20940 [WBD48544.1]; OEE49_24445 [WBD49177.1]
GH43 (1): OEE49_22600 [WBD48841.1]
GH43+CBM91 (2): OEE49_23950 [WBD49087.1]; OEE49_03070 [WBD50183.1]
GH53 (1): OEE49_20945 [WBD48545.1]
GH77 (1): OEE49_01730 (MalQ) [WBD49928.1]
GH78 (1): OEE49_12545 [WBD51898.1]
GH102 (1): OEE49_05210 (MltA) [WBD50575.1]
GH103 (1): OEE49_05880 (MltB) [WBD50704.1]
GH105 (1): OEE49_09705 [WBD51392.1]
GH186 (2): OEE49_17330 (MdoG) [WBD47898.1]; OEE49_12245 [WBD51842.1]
GHnc (6): OEE49_15700 [WBD47592.1]; OEE49_04160 [WBD50381.1]; OEE49_29110 [WBD52656.1]; OEE49_27980 [WBD52437.1]; OEE49_00950 [WBD49781.1]; OEE49_17170 (YceG) [WBD47869.1]
GT2 (12): OEE49_01175 (BcsA) [WBD49822.1]; OEE49_01420 (ArnC) [WBD49868.1]; OEE49_08805 [WBD51234.1]; OEE49_08925 [WBD51258.1]; OEE49_00700 [WBD49733.1]; OEE49_08920 [WBD51257.1]; OEE49_24920 (PgaC) [WBD49261.1]; OEE49_00775 [WBD49748.1]; OEE49_08820 [WBD51237.1]; OEE49_17325 (MdoH) [WBD47897.1]; OEE49_01225 (BcsA) [WBD49832.1]; OEE49_00710 [WBD49735.1]
GT4 (3): OEE49_00720 [WBD49737.1]; OEE49_08810 (fragment) [WBD51235.1]; OEE49_00715 [WBD49736.1]
GT5 (1): OEE49_01675 (GlgA) [WBD49917.1]
GT9 (5): OEE49_00735 [WBD49740.1]; OEE49_00750 (RfaC) [WBD49743.1]; OEE49_00725 (RfaQ) [WBD49738.1]; OEE49_00755 (RfaF) [WBD49744.1]; OEE49_16485 [WBD52236.1]
GT19 (1): OEE49_22175 (LpxB) [WBD48764.1]
GT20 (1): OEE49_09690 (OtsA) [WBD51389.1]
GT26 (1): OEE49_26015 (RffM) [WBD49450.1]
GT28 (1): OEE49_22700 (MurG) [WBD48860.1]
GT30 (1): OEE49_00705 (WaaA) [WBD49734.1]
GT35 (3): OEE49_01680 (GlgP) [WBD49918.1]; OEE49_17700 [WBD47960.1]; OEE49_01725 (MalP) [WBD49927.1]
GT51 (4): OEE49_22330 (MrcB) [WBD48794.1]; OEE49_06960 (PbpC) [WBD50893.1]; OEE49_02605 (MtgA) [WBD50096.1]; OEE49_01825 (MrcA) [WBD49947.1]
GT56 (1): OEE49_26025 [WBD49452.1]
GT73 (1): OEE49_00745 [WBD49742.1]
GT83 (1): OEE49_01435 (ArnT) [WBD49871.1]
GT119 (2): OEE49_22705 (FtsW) [WBD48861.1]; OEE49_19685 (MrdB) [WBD48314.1]
GT120 (1): OEE49_26020 (WzyE) [WBD49451.1]
PL22 (1): OEE49_04690 [WBD50481.1]
CE4 (1): OEE49_13045 (PuuE) [WBD51986.1]
CE4+GH153 (1): OEE49_24915 (PgaB) [WBD49260.1]
CE8 (1): OEE49_19055 [WBD48219.1]
CE9 (1): OEE49_19525 (NagA) [WBD48292.1]
CE11 (1): OEE49_22670 (LpxC) [WBD48854.1]
CBM34+GH13 (1): OEE49_21390 (MalZ) [WBD48631.1]
CBM48+GH13 (2): OEE49_01665 (GlgX) [WBD49915.1]; OEE49_01660 (GlgB) [WBD49914.1]
CBM50 (3): OEE49_05525 (NlpD) [WBD50635.1]; OEE49_09795 (MepM) [WBD51409.1]; OEE49_03955 (ActS) [WBD50344.1]